A KEGG organism pathway
Organism: Deinococcus gobiensis (Prokaryotes > Bacteria > Deinococcota > Deinococcus)
The steps and any description are KEGG's general ones. This genome's genes are matched to them by orthology.

Reactions
- L-Tyrosine => L-Tyrosyl-tRNA(Tyr). ATP + L-Tyrosine + tRNA(Tyr) <=> AMP + Diphosphate + L-Tyrosyl-tRNA(Tyr) (R02918, EC 6.1.1.1). Catalysed by tyrosyl-tRNA synthetase: DGo_CA2950.
- L-Alanine => L-Alanyl-tRNA. ATP + L-Alanine + tRNA(Ala) <=> AMP + Diphosphate + L-Alanyl-tRNA (R03038, EC 6.1.1.7). Catalysed by alanyl-tRNA synthetase: DGo_CA0318, DGo_CA1775.
- L-Arginine => L-Arginyl-tRNA(Arg). ATP + L-Arginine + tRNA(Arg) <=> AMP + Diphosphate + L-Arginyl-tRNA(Arg) (R03646, EC 6.1.1.19). Catalysed by arginyl-tRNA synthetase: argS (DGo_CA2062).
- L-Aspartate => L-Aspartyl-tRNA(Asn). ATP + L-Aspartate + tRNA(Asn) <=> AMP + Diphosphate + L-Aspartyl-tRNA(Asn) (R03647, EC 6.1.1.23). Catalysed by nondiscriminating aspartyl-tRNA synthetase: aspC (DGo_CA1645).
- L-Asparagine => L-Asparaginyl-tRNA(Asn). ATP + L-Asparagine + tRNA(Asn) <=> AMP + Diphosphate + L-Asparaginyl-tRNA(Asn) (R03648, EC 6.1.1.22). Catalysed by asparaginyl-tRNA synthetase: asnC (DGo_CA1528).
- L-Asparaginyl-tRNA(Asn) => L-Aspartyl-tRNA(Asn). L-Asparaginyl-tRNA(Asn) + L-Glutamate + Orthophosphate + ADP <=> L-Aspartyl-tRNA(Asn) + L-Glutamine + ATP + H2O (R04212, EC 6.3.5.6). Catalysed by aspartyl-tRNA(Asn)/glutamyl-tRNA(Gln) amidotransferase subunit A: DGo_CA1608, DGo_CA2164; aspartyl-tRNA(Asn)/glutamyl-tRNA(Gln) amidotransferase subunit B: gatB (DGo_CA0327); aspartyl-tRNA(Asn)/glutamyl-tRNA(Gln) amidotransferase subunit C: gatC (DGo_CA1265).
- L-Cysteine => L-Cysteinyl-tRNA(Cys). ATP + L-Cysteine + tRNA(Cys) <=> AMP + Diphosphate + L-Cysteinyl-tRNA(Cys) (R03650, EC 6.1.1.16). Catalysed by cysteinyl-tRNA synthetase: cysS (DGo_CA2407).
- L-Glutamine => Glutaminyl-tRNA. ATP + L-Glutamine + tRNA(Gln) <=> AMP + Diphosphate + Glutaminyl-tRNA (R03652, EC 6.1.1.18). Catalysed by glutaminyl-tRNA synthetase: glnS (DGo_CA2795).
- Glutaminyl-tRNA => L-Glutamyl-tRNA(Gln). Glutaminyl-tRNA + L-Glutamate + Orthophosphate + ADP <=> L-Glutamyl-tRNA(Gln) + L-Glutamine + ATP + H2O (R03905, EC 6.3.5.7). Catalysed by aspartyl-tRNA(Asn)/glutamyl-tRNA(Gln) amidotransferase subunit A: DGo_CA1608, DGo_CA2164; aspartyl-tRNA(Asn)/glutamyl-tRNA(Gln) amidotransferase subunit B: gatB; aspartyl-tRNA(Asn)/glutamyl-tRNA(Gln) amidotransferase subunit C: gatC.
- Glycine => Glycyl-tRNA(Gly). ATP + Glycine + tRNA(Gly) <=> AMP + Diphosphate + Glycyl-tRNA(Gly) (R03654, EC 6.1.1.14). Catalysed by glycyl-tRNA synthetase: DGo_CA0944.
- L-Histidine => L-Histidyl-tRNA(His). ATP + L-Histidine + tRNA(His) <=> AMP + Diphosphate + L-Histidyl-tRNA(His) (R03655, EC 6.1.1.21). Catalysed by histidyl-tRNA synthetase: hisS (DGo_CA1586).
- L-Isoleucine => L-Isoleucyl-tRNA(Ile). ATP + L-Isoleucine + tRNA(Ile) <=> AMP + Diphosphate + L-Isoleucyl-tRNA(Ile) (R03656, EC 6.1.1.5). Catalysed by isoleucyl-tRNA synthetase: ileS (DGo_CA1562).
- L-Leucine => L-Leucyl-tRNA. ATP + L-Leucine + tRNA(Leu) <=> AMP + Diphosphate + L-Leucyl-tRNA (R03657, EC 6.1.1.4). Catalysed by leucyl-tRNA synthetase: DGo_CA2006.
- L-Lysine => L-Lysyl-tRNA. ATP + L-Lysine + tRNA(Lys) <=> AMP + Diphosphate + L-Lysyl-tRNA (R03658, EC 6.1.1.6). Catalysed by lysyl-tRNA synthetase, class II: lysU (DGo_CA2375).
- L-Methionine => L-Methionyl-tRNA. ATP + L-Methionine + tRNA(Met) <=> AMP + Diphosphate + L-Methionyl-tRNA (R03659, EC 6.1.1.10). Catalysed by methionyl-tRNA synthetase: DGo_CA1506.
- L-Methionyl-tRNA + 10-Formyltetrahydrofolate <=> Tetrahydrofolate + N-Formylmethionyl-tRNA (R03940, EC 2.1.2.9). Catalysed by methionyl-tRNA formyltransferase: fmt (DGo_CA0051).
- L-Phenylalanine => L-Phenylalanyl-tRNA(Phe). ATP + L-Phenylalanine + tRNA(Phe) <=> AMP + Diphosphate + L-Phenylalanyl-tRNA(Phe) (R03660, EC 6.1.1.20). Catalysed by phenylalanyl-tRNA synthetase alpha chain: pheS (DGo_CA2689); phenylalanyl-tRNA synthetase beta chain: DGo_CA2684.
- L-Proline => L-Prolyl-tRNA(Pro). ATP + L-Proline + tRNA(Pro) <=> AMP + Diphosphate + L-Prolyl-tRNA(Pro) (R03661, EC 6.1.1.15). Catalysed by prolyl-tRNA synthetase: proS (DGo_CA0447), proS2 (DGo_CA2307).
- L-Serine => L-Seryl-tRNA(Ser). ATP + L-Serine + tRNA(Ser) <=> AMP + Diphosphate + L-Seryl-tRNA(Ser) (R03662, EC 6.1.1.11). Catalysed by seryl-tRNA synthetase: serS (DGo_CA1266).
- L-Threonine => L-Threonyl-tRNA(Thr). ATP + L-Threonine + tRNA(Thr) <=> AMP + Diphosphate + L-Threonyl-tRNA(Thr) (R03663, EC 6.1.1.3). Catalysed by threonyl-tRNA synthetase: DGo_CA1168.
- L-Tryptophan => L-Tryptophanyl-tRNA(Trp). ATP + L-Tryptophan + tRNA(Trp) <=> AMP + Diphosphate + L-Tryptophanyl-tRNA(Trp) (R03664, EC 6.1.1.2). Catalysed by tryptophanyl-tRNA synthetase: trsA (DGo_CA0460).
- L-Valine => L-Valyl-tRNA(Val). ATP + L-Valine + tRNA(Val) <=> AMP + Diphosphate + L-Valyl-tRNA(Val) (R03665, EC 6.1.1.9). Catalysed by valyl-tRNA synthetase: valS (DGo_CA0252).
- L-Aspartate => L-Aspartyl-tRNA(Asp). tRNA(Asp) + L-Aspartate + ATP <=> L-Aspartyl-tRNA(Asp) + Diphosphate + AMP (R05577, EC 6.1.1.12, 6.1.1.23). Catalysed by aspartyl-tRNA synthetase: aspS (DGo_CA1587); nondiscriminating aspartyl-tRNA synthetase: aspC.
- L-Glutamate => L-Glutamyl-tRNA(Glu). tRNA(Glu) + L-Glutamate + ATP <=> L-Glutamyl-tRNA(Glu) + Diphosphate + AMP (R05578, EC 6.1.1.17). Catalysed by glutamyl-tRNA synthetase: DGo_CA0511, gluS (DGo_CA1068).
- L-Serine => L-Seryl-tRNA(Sec). ATP + L-Serine + tRNA(Sec) <=> AMP + Diphosphate + L-Seryl-tRNA(Sec) (R08218, EC 6.1.1.11). Catalysed by seryl-tRNA synthetase: serS.

Other genes on the map
- DGo_CAt003: tRNA-Ala [K14218]
- DGo_CAt022: tRNA-Ala [K14218]
- DGo_CAt023: tRNA-Ala [K14218]
- DGo_CAt001: tRNA-Arg [K14219]
- DGo_CAt007: tRNA-Arg [K14219]
- DGo_CAt025: tRNA-Arg [K14219]
- DGo_CAt030: tRNA-Arg [K14219]
- DGo_CAt037: tRNA-Asn [K14220]
- DGo_CAt042: tRNA-Asp [K14221]
- DGo_CAt046: tRNA-Asp [K14221]
- DGo_CAt018: tRNA-Cys [K14222]
- DGo_CAt009: tRNA-Gln [K14223]
- DGo_CAt024: tRNA-Gln [K14223]
- DGo_CAt006: tRNA-Glu [K14224]
- DGo_CAt002: tRNA-Gly [K14225]
- DGo_CAt014: tRNA-Gly [K14225]
- DGo_CAt031: tRNA-Gly [K14225]
- DGo_CAt040: tRNA-Gly [K14225]
- DGo_CAt045: tRNA-Gly [K14225]
- DGo_CAt036: tRNA-His [K14226]
- DGo_CAt012: tRNA-Ile [K14227]
- DGo_CAt008: tRNA-Leu [K14228]
- DGo_CAt033: tRNA-Leu [K14228]
- DGo_CAt035: tRNA-Leu [K14228]
- DGo_CAt038: tRNA-Leu [K14228]
- DGo_CAt039: tRNA-Leu [K14228]
- DGo_CAt004: tRNA-Lys [K14229]
- DGo_CAt011: tRNA-Lys [K14229]
- DGo_CAt017: tRNA-Met [K14230]
- DGo_CAt029: tRNA-Met [K14230]
- DGo_CAt043: tRNA-Phe [K14231]
- DGo_CAt005: tRNA-Pro [K14232]
- DGo_CAt020: tRNA-Pro [K14232]
- DGo_CAt032: tRNA-Pro [K14232]
- DGo_CAt010: tRNA-Ser [K14233]
- DGo_CAt026: tRNA-Ser [K14233]
- DGo_CAt027: tRNA-Ser [K14233]
- DGo_CAt034: tRNA-Ser [K14233]
- DGo_CAt013: tRNA-Thr [K14234]
- DGo_CAt016: tRNA-Thr [K14234]
- DGo_CAt044: tRNA-Thr [K14234]
- DGo_CAt041: tRNA-Trp [K14235]
- DGo_CAt015: tRNA-Tyr [K14236]
- DGo_CAt019: tRNA-Val [K14237]
- DGo_CAt021: tRNA-Val [K14237]
- DGo_CAt028: tRNA-Val [K14237]

The pathway described above: Aminoacyl-tRNA biosynthesis - Deinococcus gobiensis
KEGG pathway dgo00970
Class: Genetic Information Processing > Translation
